Pathway: Caprolactam degradation - Alicyclobacillus acidocaldarius subsp. acidocaldarius DSM 446
KEGG pathway aac00930
Organism: Alicyclobacillus acidocaldarius subsp. acidocaldarius DSM 446 (Prokaryotes > Bacteria > Bacilli > Alicyclobacillus)
Derived from the reference map by orthology, which does not show that the pathway is active here.
Class: Metabolism > Xenobiotics biodegradation and metabolism

Reactions
- Adipyl-CoA => 5-Carboxy-2-pentenoyl-CoA. Adipyl-CoA + FAD <=> 5-Carboxy-2-pentenoyl-CoA + FADH2 (R06943, EC 1.3.99.-). Catalysed by acyl-CoA dehydrogenase: Aaci_0155.
- 5-Carboxy-2-pentenoyl-CoA => (3S)-3-Hydroxyadipyl-CoA. 5-Carboxy-2-pentenoyl-CoA + H2O <=> (3S)-3-Hydroxyadipyl-CoA (R06942, EC 4.2.1.17). Catalysed by enoyl-CoA hydratase: Aaci_0828.
